Spliceosome - Cynoglossus semilaevis (tongue sole)
KEGG pathway csem03040
Organism: Cynoglossus semilaevis (tongue sole) (Eukaryotes > Animals > Fishes > other Teleostei)
Projected from a reference pathway through KEGG orthologs, so not all of it need apply to this organism.
Class: Genetic Information Processing > Transcription

After transcription, eukaryotic mRNA precursors contain protein-coding exons and noncoding introns. In the following splicing, introns are excised and exons are joined by a macromolecular complex, the spliceosome. The standard spliceosome is made up of five small nuclear ribonucleoproteins (snRNPs), U1, U2, U4, U5, and U6 snRNPs, and several spliceosome-associated proteins (SAPs). Spliceosomes are not a simple stable complex, but a dynamic family of particles that assemble on the mRNA precursor and help fold it into a conformation that allows transesterification to proceed. Various spliceosome forms (e.g. A-, B- and C-complexes) have been identified.

Genes:
- lsm5 (103377155): U6 snRNA-associated Sm-like protein LSm5 [K12624]
- u2surp (103377160): U2 snRNP-associated SURP motif-containing protein isoform X1 [K12842]
- 103377409: poly(U)-binding-splicing factor PUF60-like isoform X2 [K12838]
- snrpd2 (103377623): small nuclear ribonucleoprotein Sm D2 [K11096]
- srsf7a (103377922): serine/arginine-rich splicing factor 7 [K12896]
- prpf8 (103378069): pre-mRNA-processing-splicing factor 8 [K12856]
- 103378288: heat shock cognate 70 kDa protein-like [K03283]
- srsf1a (103378294): serine\/arginine-rich splicing factor 1B [K12890]
- snrpa (103378446): U1 small nuclear ribonucleoprotein A [K11091]
- 103378456: transformer-2 protein homolog beta-like isoform X1 [K12897]
- snrpa1 (103379037): U2 small nuclear ribonucleoprotein A'-like [K11092]
- sf3b3 (103379502): splicing factor 3B subunit 3 [K12830]
- aqr (103379690): intron-binding protein aquarius isoform X1 [K12874]
- prpf18 (103380125): pre-mRNA-splicing factor 18 isoform X1 [K12817]
- snw1 (103380701): SNW domain-containing protein 1 isoform X1 [K06063]
- sf3b6 (103380723): splicing factor 3B subunit 6 [K12833]
- cdc40 (103380862): pre-mRNA-processing factor 17 [K12816]
- rbm25b (103380890): RNA-binding protein 25-like [K12822]
- srsf5a (103381036): serine/arginine-rich splicing factor 5 [K12893]
- srsf5b (103381207): serine\/arginine-rich splicing factor 5-like [K12893]
- rbm25a (103381306): RNA-binding protein 25-like [K12822]
- crnkl1 (103381317): crooked neck-like protein 1 [K12869]
- srsf2a (103381780): serine/arginine-rich splicing factor 2 [K12891]
- 103381856: ATP-dependent RNA helicase DHX8 isoform X1 [K12818; EC 5.6.2.6]
- 103381857: ATP-dependent RNA helicase DHX8-like isoform X2 [K12818; EC 5.6.2.6]
- syf2 (103382054): pre-mRNA-splicing factor SYF2 [K12868]
- phf5a (103382150): PHD finger-like domain-containing protein 5A [K12834]
- ppie (103382353): peptidyl-prolyl cis-trans isomerase E [K09564; EC 5.2.1.8]
- snu13b (103382356): NHP2-like protein 1 [K12845]
- lsm8 (103382508): LSM8 homolog, U6 small nuclear RNA associated [K12627]
- snrpf (103382608): small nuclear ribonucleoprotein F [K11098]
- rbm17 (103383117): splicing factor 45 isoform X1 [K12840]
- eif4a3 (103383295): eukaryotic initiation factor 4A-III [K13025; EC 5.6.2.7]
- lsm6 (103383349): U6 snRNA-associated Sm-like protein LSm6 isoform X1 [K12625]
- snrpb2 (103383391): U2 small nuclear ribonucleoprotein B'' [K11094]
- sart1 (103383469): U4/U6.U5 tri-snRNP-associated protein 1 [K11984]
- plrg1 (103383609): pleiotropic regulator 1 [K12862]
- 103383656: pre-mRNA-splicing factor ATP-dependent RNA helicase DHX15 [K12820; EC 5.6.2.6]
- 103383782: probable ATP-dependent RNA helicase DDX5 isoform X1 [K12823; EC 5.6.2.7]
- alyref (103384291): THO complex subunit 4 isoform X1 [K12881]
- prpf6 (103384434): LOW QUALITY PROTEIN: pre-mRNA-processing factor 6 [K12855]
- ppih (103384481): peptidyl-prolyl cis-trans isomerase H [K09567; EC 5.2.1.8]
- srsf6 (103384514): serine/arginine-rich splicing factor 6 isoform X1 [K12893]
- snrpg (103384709): small nuclear ribonucleoprotein G [K11099]
- ctnnbl1 (103384740): beta-catenin-like protein 1 [K12864]
- bcas2 (103384908): pre-mRNA-splicing factor SPF27 [K12861]
- hnrnpa1b (103385130): heterogeneous nuclear ribonucleoprotein A1 [K12741]
- pqbp1 (103385388): polyglutamine-binding protein 1 [K12865]
- ddx23 (103385412): probable ATP-dependent RNA helicase DDX23 isoform X1 [K12858; EC 5.6.2.7]
- ppil1 (103385759): peptidyl-prolyl cis-trans isomerase-like 1 [K12733; EC 5.2.1.8]
- srsf3a (103385776): serine\/arginine-rich splicing factor 3-like isoform X1 [K12892]
- hnrnpcb (103385815): heterogeneous nuclear ribonucleoprotein C [K12884]
- srsf3b (103385881): serine/arginine-rich splicing factor 3 isoform X1 [K12892]
- sf3b2 (103386046): LOW QUALITY PROTEIN: splicing factor 3B subunit 2 [K12829]
- snrpe (103386294): small nuclear ribonucleoprotein E [K11097]
- lsm3 (103386519): U6 snRNA-associated Sm-like protein LSm3 [K12622]
- snrpc (103386598): U1 small nuclear ribonucleoprotein C [K11095]
- snrpb (103386822): small nuclear ribonucleoprotein-associated proteins B and B' [K11086]
- isy1 (103386836): pre-mRNA-splicing factor ISY1 homolog [K12870]
- sf3b5 (103387080): splicing factor 3B subunit 5 [K12832]
- smndc1 (103387644): survival of motor neuron-related-splicing factor 30 [K12839]
- cdc5l (103387747): cell division cycle 5-like protein [K12860]
- prpf31 (103387856): U4/U6 small nuclear ribonucleoprotein Prp31 [K12844]
- u2af2a (103387861): splicing factor U2AF 65 kDa subunit-like [K12837]
- prpf3 (103388241): U4/U6 small nuclear ribonucleoprotein Prp3 [K12843]
- 103388267: apoptotic chromatin condensation inducer in the nucleus-like isoform X1 [K12875]
- ccdc12 (103388380): coiled-coil domain-containing protein 12 [K12871]
- hsc70 (103388515): heat shock cognate 71 kDa protein-like [K03283]
- acin1b (103388655): apoptotic chromatin condensation inducer in the nucleus-like [K12875]
- rbm8a (103388815): RNA-binding protein 8A isoform X1 [K12876]
- dhx16 (103388837): putative pre-mRNA-splicing factor ATP-dependent RNA helicase DHX16 [K12813; EC 5.6.2.6]
- 103389252: splicing factor U2AF 35 kDa subunit isoform X1 [K12836]
- snrpd3 (103389391): small nuclear ribonucleoprotein Sm D3 [K11088]
- srsf9 (103390134): serine\/arginine-rich splicing factor 9-like [K21123]
- prpf4 (103390358): U4/U6 small nuclear ribonucleoprotein Prp4 [K12662]
- hnrpkl (103390422): heterogeneous nuclear ribonucleoprotein K-like isoform X2 [K12886]
- dhx15 (103390531): pre-mRNA-splicing factor ATP-dependent RNA helicase DHX15 isoform X1 [K12820; EC 5.6.2.6]
- rbmx (103390774): RNA-binding motif protein, X chromosome isoform X2 [K12885]
- prpf19 (103390974): pre-mRNA-processing factor 19 [K10599; EC 2.3.2.27]
- rbm22 (103390996): pre-mRNA-splicing factor RBM22 [K12872]
- ncbp1 (103391063): nuclear cap-binding protein subunit 1 [K12882]
- thoc3 (103391087): THO complex subunit 3 [K12880]
- slu7 (103391205): pre-mRNA-splicing factor SLU7 [K12819]
- 103391595: splicing factor U2AF 35 kDa subunit-like [K12836]
- sf3b1 (103391643): splicing factor 3B subunit 1 isoform X1 [K12828]
- hnrnpa3 (103391872): heterogeneous nuclear ribonucleoprotein A3 [K12741]
- prpf40a (103392193): LOW QUALITY PROTEIN: pre-mRNA-processing factor 40 homolog A [K12821]
- tra2b (103392200): transformer-2 protein homolog beta isoform X1 [K12897]
- 103392513: splicing factor U2AF 65 kDa subunit-like [K12837]
- ddx42 (103392660): ATP-dependent RNA helicase DDX42 isoform X2 [K12835; EC 5.6.2.7]
- xab2 (103392861): pre-mRNA-splicing factor SYF1 [K12867]
- eftud2 (103393137): 116 kDa U5 small nuclear ribonucleoprotein component [K12852]
- alyref (103393202): THO complex subunit 4-like [K12881]
- bud31 (103393336): protein BUD31 homolog [K12873]
- wbp11 (103393390): LOW QUALITY PROTEIN: WW domain-binding protein 11 [K12866]
- 103393458: heat shock 70 kDa protein 1 [K03283]
- snrnp70 (103393493): U1 small nuclear ribonucleoprotein 70 kDa [K11093]
- 103393708: probable ATP-dependent RNA helicase DDX5 isoform X1 [K12823; EC 5.6.2.7]
- lsm7 (103393874): U6 snRNA-associated Sm-like protein LSm7 [K12626]
- hnrnpm (103393912): heterogeneous nuclear ribonucleoprotein M isoform X1 [K12887]
- srsf10b (103393916): serine/arginine-rich splicing factor 10 isoform X1 [K12900]
- srsf4 (103393948): serine\/arginine-rich splicing factor 6-like isoform X1 [K12893]
- tra2a (103394130): transformer-2 protein homolog alpha isoform X1 [K12897]
- sf3b4 (103394266): splicing factor 3B subunit 4 [K12831]
- snrnp40 (103394346): U5 small nuclear ribonucleoprotein 40 kDa protein [K12857]
- snrpd1 (103394437): small nuclear ribonucleoprotein Sm D1 [K11087]
- rp9 (103394595): retinitis pigmentosa 9 protein [K19604]
- txnl4a (103394670): thioredoxin-like protein 4A [K12859]
- lsm4 (103394678): U6 snRNA-associated Sm-like protein LSm4 [K12623]
- sf3a3 (103394705): splicing factor 3A subunit 3 [K12827]
- ddx46 (103394945): probable ATP-dependent RNA helicase DDX46 [K12811; EC 5.6.2.7]
- 103395051: LOW QUALITY PROTEIN: heat shock cognate 71 kDa protein [K03283]
- 103395053: heat shock cognate 70 kDa protein [K03283]
- srsf1b (103395123): serine\/arginine-rich splicing factor 1 [K12890]
- cwc15 (103395433): spliceosome-associated protein CWC15 homolog [K12863]
- tcerg1b (103395450): transcription elongation regulator 1 isoform X1 [K12824]
- thoc2 (103395544): THO complex subunit 2 [K12879]
- 103395556: U2 snRNP-associated SURP motif-containing protein-like [K12842]
- zmat2 (103395665): zinc finger matrin-type protein 2 [K12848]
- sf3a2 (103395945): splicing factor 3A subunit 2 [K12826]
- prpf38b (103395982): pre-mRNA-splicing factor 38B isoform X2 [K12850]
- ncbp2 (103396342): nuclear cap-binding protein subunit 2 [K12883]
- thoc1 (103396391): THO complex subunit 1 [K12878]
- acin1a (103396595): apoptotic chromatin condensation inducer in the nucleus isoform X1 [K12875]
- hnrnpca (103396711): heterogeneous nuclear ribonucleoprotein C-like [K12884]
- cherp (103396857): calcium homeostasis endoplasmic reticulum protein isoform X1 [K12841]
- 103396919: splicing factor 3A subunit 1-like [K12825]
- 103397093: heterogeneous nuclear ribonucleoprotein K-like isoform X1 [K12886]
- snrnp27 (103397464): U4/U6.U5 small nuclear ribonucleoprotein 27 kDa protein [K12846]
- snrnp200 (103397587): U5 small nuclear ribonucleoprotein 200 kDa helicase isoform X1 [K12854; EC 5.6.2.6]
- sf3a1 (103398042): splicing factor 3A subunit 1 [K12825]
- hnrnpk (103398157): heterogeneous nuclear ribonucleoprotein K isoform X1 [K12886]
- dhx38 (103398425): pre-mRNA-splicing factor ATP-dependent RNA helicase PRP16 isoform X1 [K12815; EC 5.6.2.6]
- hnrnpub (103398516): heterogeneous nuclear ribonucleoprotein U [K12888]
- 103398733: poly(U)-binding-splicing factor PUF60-like [K12838]
- magoh (103398745): protein mago nashi homolog [K12877]
- prpf38a (103399444): pre-mRNA-splicing factor 38A [K12849]
- 103399576: pre-mRNA-splicing factor ISY1 homolog [K12870]
- lsm2 (103399951): U6 snRNA-associated Sm-like protein LSm2 [K12621]
